Cholesterol biosynthesis in Thalassarche chlororhynchos

Class: Steroid biosynthesis. Proteins placed by automatic annotation (unreviewed entries).

Member: Delta(14)-sterol reductase (EC 1.3.1.70). Genes: Lbr (THACHL_R03410, A0A7L3IY02)
  4,4-dimethyl-5alpha-cholesta-8,24-dien-3beta-ol + NADP(+) = 4,4-dimethyl-5alpha-cholesta-8,14,24-trien-3beta-ol + NADPH + H(+) [RHEA:18561]
  4,4-dimethyl-8,14-cholestadien-3beta-ol + NADPH + H(+) = 4,4-dimethyl-5alpha-cholest-8-en-3beta-ol + NADP(+) [RHEA:46812]
  5alpha-cholest-8,14-dien-3beta-ol + NADPH + H(+) = 5alpha-cholest-8-en-3beta-ol + NADP(+) [RHEA:46456]
Member: 7-dehydrocholesterol reductase (EC 1.3.1.21). Genes: Dhcr7 (THACHL_R09626, A0A7L3JAN9)
  cholesterol + NADP(+) = 7-dehydrocholesterol + NADPH + H(+) [RHEA:23984]
  7-dehydrodesmosterol + NADPH + H(+) = desmosterol + NADP(+) [RHEA:46740]
